One subsystem of AGORA2 Clostridium sartagoforme AAU1, a genome-scale metabolic model of Clostridium sartagoforme AAU1, version 2.01: 185 reactions and 26 genes (part 2 of 2).

96. anteisoheptadecanoyl-UDP-glucosyltransferase (diglucosyl)
   Monoglucosyl-1,2 dianteisoheptadecanoylglycerol + UDPglucose <-> Diglucosyl-1,2 dianteisoheptadecanoylglycerol + H+ + UDP  (cytosol)
   MetaNetX MNXR80520

97. anteisoheptadecanoyl-Diacylglycerol kinase, EC 2.7.1.107
   1,2-Dianteisoheptadecanoyl-sn-glycerol + ATP -> ADP + H+ + 1,2-dianteisoheptadecanoyl-sn-glycerol 3-phosphate (14-methyl-hexadecanoyl, anteiso-C17)  (cytosol)
   Genes: g.31085.CDS.1089
   MetaNetX MNXR28711

98. isotetradecanoyl-glycerol-3-phosphate O-acyltransferase, EC 2.3.1.15
   Glycerol 3-phosphate + H+ + fa1coa,Iso-C14:0 CoA Isotetradecanoyl-CoA -> 1-isotetradecanoyl-sn-glycerol 3-phosphate (12-methyl-tridecanoyl, iso-C14) + CoA  (cytosol)
   Genes: g.31085.CDS.135 and unknown gene
   MetaNetX MNXR28664

99. isotetradecanoyl-1-acylglycerol-3-phosphate O-acyltransferase, EC 2.3.1.51
   1-isotetradecanoyl-sn-glycerol 3-phosphate (12-methyl-tridecanoyl, iso-C14) + fa1coa,Iso-C14:0 CoA Isotetradecanoyl-CoA -> CoA + H+ + 1,2-diisotetradecanoyl-sn-glycerol 3-phosphate (12-methyl-tridecanoyl, iso-C14)  (cytosol)
   Genes: g.31085.CDS.3670 or g.31085.CDS.1249 or g.31085.CDS.2003
   MetaNetX MNXR28673

100. isotetradecanoyl-phosphatidate cytidylyltransferase, EC 2.7.7.41
   CTP + H+ + 1,2-diisotetradecanoyl-sn-glycerol 3-phosphate (12-methyl-tridecanoyl, iso-C14) -> CDP-1,2-diisotetradecanoylglycerol (12-methyl-tridecanoyl, iso-C14) + Diphosphate  (cytosol)
   Genes: g.31085.CDS.303
   MetaNetX MNXR80503

101. isotetradecanoyl-CDPdiacylglycerolsn-glycerol-3-phosphate 3-phosphatidyltransferase, EC 2.7.8.5
   CDP-1,2-diisotetradecanoylglycerol (12-methyl-tridecanoyl, iso-C14) + Glycerol 3-phosphate -> CMP + H+ + Phosphatidylglycerophosphate (12-methyltridecanoyl, iso-C14)  (cytosol)
   Genes: g.31085.CDS.472
   MetaNetX MNXR28718

102. isotetradecanoyl-Phosphatidylglycerophosphate phosphohydrolase, EC 3.1.3.27
   H2O + Phosphatidylglycerophosphate (12-methyltridecanoyl, iso-C14) -> Phosphatidylglycerol (12-methyltridecanoyl, iso-C14) + phosphate  (cytosol)
   Genes: g.31085.CDS.803
   MetaNetX MNXR28724

103. isotetradecanoyl-CDPdiacylglycerol-serine O-phosphatidyltransferase, EC 2.7.8.8
   CDP-1,2-diisotetradecanoylglycerol (12-methyl-tridecanoyl, iso-C14) + L-serine -> CMP + H+ + Phosphatidylserine (12-methyl-tridecanoyl, iso-C14)  (cytosol)
   Genes: g.31085.CDS.3739
   MetaNetX MNXR28685

104. isotetradecanoyl-phosphatidylserine decarboxylase, EC 4.1.1.65
   H+ + Phosphatidylserine (12-methyl-tridecanoyl, iso-C14) -> CO2 + Phosphatidylethanolamine (12-methyl-tridecanoyl, iso-C14)  (cytosol)
   Genes: g.31085.CDS.1302
   MetaNetX MNXR28691

105. isopentadecanoyl-glycerol-3-phosphate O-acyltransferase, EC 2.3.1.15
   Glycerol 3-phosphate + H+ + fa3coa,Iso-C15:0 CoA Isopentadecanoyl-CoA -> 1-isopentadecanoyl-sn-glycerol 3-phosphate (13-methyl-tetradecanoyl, iso-C15) + CoA  (cytosol)
   Genes: unknown gene and g.31085.CDS.135
   MetaNetX MNXR28665

106. isopentadecanoyl-1-acylglycerol-3-phosphate O-acyltransferase, EC 2.3.1.51
   1-isopentadecanoyl-sn-glycerol 3-phosphate (13-methyl-tetradecanoyl, iso-C15) + fa3coa,Iso-C15:0 CoA Isopentadecanoyl-CoA -> CoA + H+ + 1,2-diisopentadecanoyl-sn-glycerol 3-phosphate (13-methyl-tetradecanoyl, iso-C15)  (cytosol)
   Genes: g.31085.CDS.1249 or g.31085.CDS.2003 or g.31085.CDS.3670
   MetaNetX MNXR28674

107. isopentadecanoyl-phosphatidate cytidylyltransferase, EC 2.7.7.41
   CTP + H+ + 1,2-diisopentadecanoyl-sn-glycerol 3-phosphate (13-methyl-tetradecanoyl, iso-C15) -> CDP-1,2-diisopentadecanoylglycerol (13-methyl-tetradecanoyl, iso-C15) + Diphosphate  (cytosol)
   Genes: g.31085.CDS.303
   MetaNetX MNXR80504

108. isopentadecanoyl-CDPdiacylglycerolsn-glycerol-3-phosphate 3-phosphatidyltransferase, EC 2.7.8.5
   CDP-1,2-diisopentadecanoylglycerol (13-methyl-tetradecanoyl, iso-C15) + Glycerol 3-phosphate -> CMP + H+ + Phosphatidylglycerophosphate (13-methyltetradecanoyl, iso-C15)  (cytosol)
   Genes: g.31085.CDS.472
   MetaNetX MNXR28719

109. isopentadecanoyl-Phosphatidylglycerophosphate phosphohydrolase, EC 3.1.3.27
   H2O + Phosphatidylglycerophosphate (13-methyltetradecanoyl, iso-C15) -> Phosphatidylglycerol (13-methyltetradecanoyl, iso-C15) + phosphate  (cytosol)
   Genes: g.31085.CDS.803
   MetaNetX MNXR28725

110. isopentadecanoyl-CDPdiacylglycerol-serine O-phosphatidyltransferase, EC 2.7.8.8
   CDP-1,2-diisopentadecanoylglycerol (13-methyl-tetradecanoyl, iso-C15) + L-serine -> CMP + H+ + Phosphatidylserine (13-methyl-tetradecanoyl, iso-C15)  (cytosol)
   Genes: g.31085.CDS.3739
   MetaNetX MNXR28686

111. isopentadecanoyl-phosphatidylserine decarboxylase, EC 4.1.1.65
   H+ + Phosphatidylserine (13-methyl-tetradecanoyl, iso-C15) -> CO2 + Phosphatidylethanolamine (13-methyl-tetradecanoyl, iso-C15)  (cytosol)
   Genes: g.31085.CDS.1302
   MetaNetX MNXR28692

112. isohexadecanoyl-glycerol-3-phosphate O-acyltransferase, EC 2.3.1.15
   Glycerol 3-phosphate + H+ + fa6coa,Iso-C16:0 CoA Isohexadecanoyl-CoA -> 1-isohexadecanoyl-sn-glycerol 3-phosphate (14-methyl-pentadecanoyl, iso-C16) + CoA  (cytosol)
   Genes: g.31085.CDS.135 and unknown gene
   MetaNetX MNXR28667

113. isohexadecanoyl-1-acylglycerol-3-phosphate O-acyltransferase, EC 2.3.1.51
   1-isohexadecanoyl-sn-glycerol 3-phosphate (14-methyl-pentadecanoyl, iso-C16) + fa6coa,Iso-C16:0 CoA Isohexadecanoyl-CoA -> CoA + H+ + 1,2-diisohexadecanoyl-sn-glycerol 3-phosphate (14-methyl-pentadecanoyl, iso-C16)  (cytosol)
   Genes: g.31085.CDS.2003 or g.31085.CDS.1249 or g.31085.CDS.3670
   MetaNetX MNXR28676

114. isohexadecanoyl-phosphatidate cytidylyltransferase, EC 2.7.7.41
   CTP + H+ + 1,2-diisohexadecanoyl-sn-glycerol 3-phosphate (14-methyl-pentadecanoyl, iso-C16) -> CDP-1,2-diisohexadecanoylglycerol (14-methyl-pentadecanoyl, iso-C16) + Diphosphate  (cytosol)
   Genes: g.31085.CDS.303
   MetaNetX MNXR80506

115. isohexadecanoyl-CDPdiacylglycerolsn-glycerol-3-phosphate 3-phosphatidyltransferase, EC 2.7.8.5
   CDP-1,2-diisohexadecanoylglycerol (14-methyl-pentadecanoyl, iso-C16) + Glycerol 3-phosphate -> CMP + H+ + Phosphatidylglycerophosphate (14-methylpentadecanoyl, iso-C16)  (cytosol)
   Genes: g.31085.CDS.472
   MetaNetX MNXR28721

116. isohexadecanoyl-Phosphatidylglycerophosphate phosphohydrolase, EC 3.1.3.27
   H2O + Phosphatidylglycerophosphate (14-methylpentadecanoyl, iso-C16) -> Phosphatidylglycerol (14-methylpentadecanoyl, iso-C16) + phosphate  (cytosol)
   Genes: g.31085.CDS.803
   MetaNetX MNXR28727

117. isohexadecanoyl-CDPdiacylglycerol-serine O-phosphatidyltransferase, EC 2.7.8.8
   CDP-1,2-diisohexadecanoylglycerol (14-methyl-pentadecanoyl, iso-C16) + L-serine -> CMP + H+ + Phosphatidylserine (14-methyl-pentadecanoyl, iso-C16)  (cytosol)
   Genes: g.31085.CDS.3739
   MetaNetX MNXR28688

118. isohexadecanoyl-phosphatidylserine decarboxylase, EC 4.1.1.65
   H+ + Phosphatidylserine (14-methyl-pentadecanoyl, iso-C16) -> CO2 + Phosphatidylethanolamine (14-methyl-pentadecanoyl, iso-C16)  (cytosol)
   Genes: g.31085.CDS.1302
   MetaNetX MNXR28694

119. isoheptadecanoyl-glycerol-3-phosphate O-acyltransferase, EC 2.3.1.15
   Glycerol 3-phosphate + fa11coa, Iso-C17:0 CoA Isoheptadecanoyl-CoA -> 1-isoheptadecanoyl-sn-glycerol 3-phosphate (15-methyl-hexadecanoyl, iso-C17) + CoA  (cytosol)
   Genes: unknown gene and g.31085.CDS.135
   MetaNetX MNXR28662

120. isoheptadecanoyl-1-acylglycerol-3-phosphate O-acyltransferase, EC 2.3.1.51
   1-isoheptadecanoyl-sn-glycerol 3-phosphate (15-methyl-hexadecanoyl, iso-C17) + fa11coa, Iso-C17:0 CoA Isoheptadecanoyl-CoA -> CoA + 1,2-diisoheptadecanoyl-sn-glycerol 3-phosphate (15-methyl-hexadecanoyl, iso-C17)  (cytosol)
   Genes: g.31085.CDS.2003 or g.31085.CDS.1249 or g.31085.CDS.3670
   MetaNetX MNXR28672

121. isoheptadecanoyl-phosphatidate cytidylyltransferase, EC 2.7.7.41
   CTP + H+ + 1,2-diisoheptadecanoyl-sn-glycerol 3-phosphate (15-methyl-hexadecanoyl, iso-C17) -> CDP-1,2-diisoheptadecanoylglycerol (15-methyl-hexadecanoyl, iso-C17) + Diphosphate  (cytosol)
   Genes: g.31085.CDS.303
   MetaNetX MNXR80501

122. isoheptadecanoyl-CDPdiacylglycerolsn-glycerol-3-phosphate 3-phosphatidyltransferase, EC 2.7.8.5
   CDP-1,2-diisoheptadecanoylglycerol (15-methyl-hexadecanoyl, iso-C17) + Glycerol 3-phosphate -> CMP + H+ + Phosphatidylglycerophosphate (15-methyl-hexadecanoyl, iso-C17)  (cytosol)
   Genes: g.31085.CDS.472
   MetaNetX MNXR28716

123. isoheptadecanoyl-Phosphatidylglycerophosphate phosphohydrolase, EC 3.1.3.27
   H2O + Phosphatidylglycerophosphate (15-methyl-hexadecanoyl, iso-C17) -> Phosphatidylglycerol (15-methyl-hexadecanoyl, iso-C17) + phosphate  (cytosol)
   Genes: g.31085.CDS.803
   MetaNetX MNXR28722

124. isoheptadecanoyl-CDPdiacylglycerol-serine O-phosphatidyltransferase, EC 2.7.8.8
   CDP-1,2-diisoheptadecanoylglycerol (15-methyl-hexadecanoyl, iso-C17) + L-serine -> CMP + H+ + Phosphatidylserine (15-methyl-hexadecanoyl, iso-C17)  (cytosol)
   Genes: g.31085.CDS.3739
   MetaNetX MNXR28683

125. isoheptadecanoyl-phosphatidylserine decarboxylase, EC 4.1.1.65
   H+ + Phosphatidylserine (15-methyl-hexadecanoyl, iso-C17) -> CO2 + Phosphatidylethanolamine (15-methyl-hexadecanoyl, iso-C17)  (cytosol)
   Genes: g.31085.CDS.1302
   MetaNetX MNXR28689

126. isoheptadecanoyl-phosphatidic acid phosphatase, EC 3.1.3.4
   H2O + 1,2-diisoheptadecanoyl-sn-glycerol 3-phosphate (15-methyl-hexadecanoyl, iso-C17) -> 1,2-Diisoheptadecanoyl-sn-glycerol + phosphate  (cytosol)
   MetaNetX MNXR28695

127. isoheptadecanoyl-Diacylglycerol kinase, EC 2.7.1.107
   1,2-Diisoheptadecanoyl-sn-glycerol + ATP -> ADP + H+ + 1,2-diisoheptadecanoyl-sn-glycerol 3-phosphate (15-methyl-hexadecanoyl, iso-C17)  (cytosol)
   Genes: g.31085.CDS.1089
   MetaNetX MNXR28710

128. glycerol-3-phosphate cytidylyltransferase, EC 2.7.7.39
   CTP + Glycerol 3-phosphate + H+ -> CDPglycerol + Diphosphate  (cytosol)
   Genes: g.31085.CDS.2322
   MetaNetX MNXR99874

129. Glycerol-3-Phosphate Dehydrogenase (NAD), EC 1.1.1.94
   Glycerol 3-phosphate + NAD+ <-> Dihydroxyacetone phosphate + H+ + NADH  (cytosol)
   Genes: g.31085.CDS.202 or g.31085.CDS.202
   MetaNetX MNXR2438

130. glycerol-3-phosphate dehydrogenase (NADP), EC 1.1.1.94
   Glycerol 3-phosphate + NADP+ -> Dihydroxyacetone phosphate + H+ + NADPH  (cytosol)
   Genes: g.31085.CDS.202 or g.31085.CDS.202
   Rhea 11099; KEGG R00844; MetaNetX MNXR99877

131. glycerol 3 phosphate dehydrogenase FAD irreversible
   FAD + Glycerol 3-phosphate -> Dihydroxyacetone phosphate + FADH2  (cytosol)
   Genes: g.31085.CDS.849 or g.31085.CDS.1521

132. Phosphatidylserine syntase (n-C14:0), EC 2.7.8.8
   CDP-1,2-ditetradecanoylglycerol + L-serine -> CMP + H+ + phosphatidylserine (ditetradecanoyl, n-C14:0)  (cytosol)
   Genes: g.31085.CDS.3739
   MetaNetX MNXR69813

133. Phosphatidylserine decarboxylase (n-C14:0), EC 4.1.1.65
   H+ + phosphatidylserine (ditetradecanoyl, n-C14:0) -> CO2 + phosphatidylethanolamine (ditetradecanoyl, n-C14:0)  (cytosol)
   Genes: g.31085.CDS.1302
   MetaNetX MNXR69802

134. apolipoprotein N acyl transferase, EC 2.3.1.-
   Acetyl-CoA + H2O + 2,3,4,5-Tetrahydrodipicolinate <-> N Acetyl L 2 amino 6 oxopimelate + CoA  (cytosol)
   Genes: 1202534.3.1361.peg
   MetaNetX MNXR7835

135. diacylglycerol kinase (n-C12:0), EC 2.7.1.107
   1,2-Diacyl-sn-glycerol (didodecanoyl, n-C12:0) + ATP -> ADP + H+ + 1,2-didodecanoyl-sn-glycerol 3-phosphate  (cytosol)
   Genes: g.31085.CDS.1089
   MetaNetX MNXR94179

136. diacylglycerol kinase (n-C14:0), EC 2.7.1.107
   1,2-Diacyl-sn-glycerol (ditetradecanoyl, n-C14:0) + ATP -> ADP + H+ + 1,2-ditetradecanoyl-sn-glycerol 3-phosphate  (cytosol)
   Genes: g.31085.CDS.1089
   MetaNetX MNXR94180

137. diacylglycerol kinase (n-C14:1), EC 2.7.1.107
   1,2-Diacyl-sn-glycerol (ditetradec-7-enoyl, n-C14:1) + ATP -> ADP + H+ + 1,2-ditetradec-7-enoyl-sn-glycerol 3-phosphate  (cytosol)
   Genes: g.31085.CDS.1089
   MetaNetX MNXR94181

138. diacylglycerol kinase (n-C16:0), EC 2.7.1.107
   1,2-Diacyl-sn-glycerol (dihexadecanoyl, n-C16:0) + ATP -> ADP + H+ + 1,2-dihexadecanoyl-sn-glycerol 3-phosphate  (cytosol)
   Genes: g.31085.CDS.1089
   MetaNetX MNXR82117

139. diacylglycerol kinase (n-C16:1), EC 2.7.1.107
   1,2-Diacyl-sn-glycerol (dihexadec-9-enoyl, n-C16:1) + ATP -> ADP + H+ + 1,2-dihexadec-9-enoyl-sn-glycerol 3-phosphate  (cytosol)
   Genes: g.31085.CDS.1089
   MetaNetX MNXR94182

140. diacylglycerol kinase (n-C18:0), EC 2.7.1.107
   1,2-Diacyl-sn-glycerol (dioctadecanoyl, n-C18:0) + ATP -> ADP + H+ + 1,2-dioctadecanoyl-sn-glycerol 3-phosphate  (cytosol)
   Genes: g.31085.CDS.1089
   MetaNetX MNXR94183

141. diacylglycerol kinase (n-C18:1), EC 2.7.1.107
   1,2-Diacyl-sn-glycerol (dioctadec-11-enoyl, n-C18:1) + ATP -> ADP + H+ + 1,2-dioctadec-11-enoyl-sn-glycerol 3-phosphate  (cytosol)
   Genes: g.31085.CDS.1089
   MetaNetX MNXR94184

142. dihydroxyacetone kinase, EC 2.7.1.29
   ATP + glycerone -> ADP + Dihydroxyacetone phosphate + H+  (cytosol)
   Genes: g.31085.CDS.3479
   MetaNetX MNXR1537

143. Glycerophosphodiester Phosphodiesterase (Glycerophosphocholine), EC 3.1.4.2, 3.1.4.46
   sn-Glycero-3-phosphocholine + H2O -> Choline + Glycerol 3-phosphate + H+  (cytosol)
   Genes: g.31085.CDS.1074
   Rhea 16064; KEGG R01030; MetaNetX MNXR100410

144. anteisopentadecanoyl-Diacylglycerol kinase, EC 2.7.1.107
   1,2-Dianteisopentadecanoyl-sn-glycerol + ATP -> ADP + H+ + 1,2-dianteisopentadecanoyl-sn-glycerol 3-phosphate (12-methyl-tetradecanoyl, anteiso-C15)  (cytosol)
   Genes: g.31085.CDS.1089
   MetaNetX MNXR28714

145. isohexadecanoyl-Diacylglycerol kinase, EC 2.7.1.107
   1,2-Diisohexadecanoyl-sn-glycerol + ATP -> ADP + H+ + 1,2-diisohexadecanoyl-sn-glycerol 3-phosphate (14-methyl-pentadecanoyl, iso-C16)  (cytosol)
   Genes: g.31085.CDS.1089
   MetaNetX MNXR28715

146. isopentadecanoyl-Diacylglycerol kinase, EC 2.7.1.107
   1,2-Diisopentadecanoyl-sn-glycerol + ATP -> ADP + H+ + 1,2-diisopentadecanoyl-sn-glycerol 3-phosphate (13-methyl-tetradecanoyl, iso-C15)  (cytosol)
   Genes: g.31085.CDS.1089
   MetaNetX MNXR28713

147. isotetradecanoyl-Diacylglycerol kinase, EC 2.7.1.107
   1,2-Diisotetradecanoyl-sn-glycerol + ATP -> ADP + H+ + 1,2-diisotetradecanoyl-sn-glycerol 3-phosphate (12-methyl-tridecanoyl, iso-C14)  (cytosol)
   Genes: g.31085.CDS.1089
   MetaNetX MNXR28712

148. Lysophospholipase L1 (2-acylglycerophosphoethanolamine, n-C12:0), EC 3.1.1.5
   1-Acyl-sn-glycero-3-phosphoethanolamine (n-C12:0) + H2O -> laurate + sn-Glycero-3-phosphoethanolamine + H+  (cytosol)
   Genes: (g.31085.CDS.1214 or g.31085.CDS.2570) or g.31085.CDS.494
   MetaNetX MNXR94194

149. Glycerophosphodiester phosphodiesterase (Glycerophosphoethanolamine), EC 3.1.4.46
   sn-Glycero-3-phosphoethanolamine + H2O -> Ethanolamine + Glycerol 3-phosphate + H+  (cytosol)
   Genes: g.31085.CDS.1074
   MetaNetX MNXR2803

150. Lysophospholipase L1 (2-acylglycerophosphoethanolamine, n-C14:0), EC 3.1.1.5
   1-Acyl-sn-glycero-3-phosphoethanolamine (n-C14:0) + H2O -> sn-Glycero-3-phosphoethanolamine + H+ + tetradecanoate (n-C14:0)  (cytosol)
   Genes: (g.31085.CDS.2570 or g.31085.CDS.1214) or g.31085.CDS.494
   MetaNetX MNXR3277

151. Lysophospholipase L1 (2-acylglycerophosphoethanolamine, n-C14:1), EC 3.1.1.5
   1-Acyl-sn-glycero-3-phosphoethanolamine (n-C14:1) + H2O -> sn-Glycero-3-phosphoethanolamine + H+ + tetradecenoate (n-C14:1)  (cytosol)
   Genes: (g.31085.CDS.1214 or g.31085.CDS.2570) or g.31085.CDS.494
   MetaNetX MNXR94195

152. Lysophospholipase L1 (2-acylglycerophosphoethanolamine, n-C16:0), EC 3.1.1.5
   1-Acyl-sn-glycero-3-phosphoethanolamine (n-C16:0) + H2O -> sn-Glycero-3-phosphoethanolamine + H+ + Hexadecanoate (n-C16:0)  (cytosol)
   Genes: (g.31085.CDS.2570 or g.31085.CDS.1214) or g.31085.CDS.494
   MetaNetX MNXR3279

153. Lysophospholipase L1 (2-acylglycerophosphoethanolamine, n-C16:1), EC 3.1.1.5
   1-Acyl-sn-glycero-3-phosphoethanolamine (n-C16:1) + H2O -> sn-Glycero-3-phosphoethanolamine + H+ + Hexadecenoate (n-C16:1)  (cytosol)
   Genes: (g.31085.CDS.1214 or g.31085.CDS.2570) or g.31085.CDS.494
   MetaNetX MNXR94196

154. Lysophospholipase L1 (2-acylglycerophosphoethanolamine, n-C18:0), EC 3.1.1.5
   1-Acyl-sn-glycero-3-phosphoethanolamine (n-C18:0) + H2O -> sn-Glycero-3-phosphoethanolamine + H+ + octadecanoate (n-C18:0)  (cytosol)
   Genes: (g.31085.CDS.2570 or g.31085.CDS.1214) or g.31085.CDS.494
   MetaNetX MNXR80382

155. Lysophospholipase L1 (2-acylglycerophosphoethanolamine, n-C18:1), EC 3.1.1.5
   1-Acyl-sn-glycero-3-phosphoethanolamine (n-C18:1) + H2O -> sn-Glycero-3-phosphoethanolamine + H+ + octadecenoate (n-C18:1)  (cytosol)
   Genes: (g.31085.CDS.1214 or g.31085.CDS.2570) or g.31085.CDS.494
   MetaNetX MNXR80383

156. Lysophospholipase L1 (2-acylglycerophosphoglycerol, n-C12:0), EC 3.1.1.5
   1-Acyl-sn-glycero-3-phosphoglycerol (n-C12:0) + H2O -> laurate + Glycerophosphoglycerol + H+  (cytosol)
   Genes: (g.31085.CDS.1214 or g.31085.CDS.2570) or g.31085.CDS.494
   MetaNetX MNXR94197

157. Glycerophosphodiester phosphodiesterase (Glycerophosphoglycerol), EC 3.1.4.46
   Glycerophosphoglycerol + H2O -> Glycerol 3-phosphate + Glycerol + H+  (cytosol)
   Genes: g.31085.CDS.1074
   MetaNetX MNXR69183

158. Lysophospholipase L1 (2-acylglycerophosphoglycerol, n-C14:0), EC 3.1.1.5
   1-Acyl-sn-glycero-3-phosphoglycerol (n-C14:0) + H2O -> Glycerophosphoglycerol + H+ + tetradecanoate (n-C14:0)  (cytosol)
   Genes: (g.31085.CDS.1214 or g.31085.CDS.2570) or g.31085.CDS.494
   MetaNetX MNXR94198

159. Lysophospholipase L1 (2-acylglycerophosphoglycerol, n-C14:1), EC 3.1.1.5
   1-Acyl-sn-glycero-3-phosphoglycerol (n-C14:1) + H2O -> Glycerophosphoglycerol + H+ + tetradecenoate (n-C14:1)  (cytosol)
   Genes: (g.31085.CDS.2570 or g.31085.CDS.1214) or g.31085.CDS.494
   MetaNetX MNXR94199

160. Lysophospholipase L1 (2-acylglycerophosphoglycerol, n-C16:0), EC 3.1.1.5
   1-Acyl-sn-glycero-3-phosphoglycerol (n-C16:0) + H2O -> Glycerophosphoglycerol + H+ + Hexadecanoate (n-C16:0)  (cytosol)
   Genes: (g.31085.CDS.2570 or g.31085.CDS.1214) or g.31085.CDS.494
   MetaNetX MNXR94200

161. Lysophospholipase L1 (2-acylglycerophosphoglycerol, n-C16:1), EC 3.1.1.5
   1-Acyl-sn-glycero-3-phosphoglycerol (n-C16:1) + H2O -> Glycerophosphoglycerol + H+ + Hexadecenoate (n-C16:1)  (cytosol)
   Genes: (g.31085.CDS.2570 or g.31085.CDS.1214) or g.31085.CDS.494
   MetaNetX MNXR94201

162. Lysophospholipase L1 (2-acylglycerophosphoglycerol, n-C18:0), EC 3.1.1.5
   1-Acyl-sn-glycero-3-phosphoglycerol (n-C18:0) + H2O -> Glycerophosphoglycerol + H+ + octadecanoate (n-C18:0)  (cytosol)
   Genes: (g.31085.CDS.1214 or g.31085.CDS.2570) or g.31085.CDS.494
   MetaNetX MNXR94202

163. Lysophospholipase L1 (2-acylglycerophosphoglycerol, n-C18:1), EC 3.1.1.5
   1-Acyl-sn-glycero-3-phosphoglycerol (n-C18:1) + H2O -> Glycerophosphoglycerol + H+ + octadecenoate (n-C18:1)  (cytosol)
   Genes: (g.31085.CDS.1214 or g.31085.CDS.2570) or g.31085.CDS.494
   MetaNetX MNXR69346

164. Lysophospholipase L2 (2-acylglycerophosphotidate, n-C12:0), EC 3.1.1.5
   2-dodecanoyl-sn-glycerol 3-phosphate + H2O -> laurate + Glycerol 3-phosphate + 2 H+  (cytosol)
   Genes: (g.31085.CDS.1214 or g.31085.CDS.2570) or g.31085.CDS.494
   MetaNetX MNXR69347

165. Lysophospholipase L2 (2-acylglycerophosphotidate, n-C14:0), EC 3.1.1.5
   2-tetradecanoyl-sn-glycerol 3-phosphate + H2O -> Glycerol 3-phosphate + 2 H+ + tetradecanoate (n-C14:0)  (cytosol)
   Genes: (g.31085.CDS.2570 or g.31085.CDS.1214) or g.31085.CDS.494
   MetaNetX MNXR69348

166. Lysophospholipase L2 (2-acylglycerophosphotidate, n-C14:1), EC 3.1.1.5
   2-tetradec-7-enoyl-sn-glycerol 3-phosphate + H2O -> Glycerol 3-phosphate + 2 H+ + tetradecenoate (n-C14:1)  (cytosol)
   Genes: (g.31085.CDS.1214 or g.31085.CDS.2570) or g.31085.CDS.494
   MetaNetX MNXR69349

167. Lysophospholipase L2 (2-acylglycerophosphotidate, n-C16:0), EC 3.1.1.5
   2-hexadecanoyl-sn-glycerol 3-phosphate + H2O -> Glycerol 3-phosphate + 2 H+ + Hexadecanoate (n-C16:0)  (cytosol)
   Genes: (g.31085.CDS.1214 or g.31085.CDS.2570) or g.31085.CDS.494
   MetaNetX MNXR83224

168. Lysophospholipase L2 (2-acylglycerophosphotidate, n-C16:1), EC 3.1.1.5
   2-hexadec-9-enoyl-sn-glycerol 3-phosphate + H2O -> Glycerol 3-phosphate + 2 H+ + Hexadecenoate (n-C16:1)  (cytosol)
   Genes: (g.31085.CDS.1214 or g.31085.CDS.2570) or g.31085.CDS.494
   MetaNetX MNXR80385

169. Lysophospholipase L2 (2-acylglycerophosphotidate, n-C18:0), EC 3.1.1.5
   2-octadecanoyl-sn-glycerol 3-phosphate + H2O -> Glycerol 3-phosphate + 2 H+ + octadecanoate (n-C18:0)  (cytosol)
   Genes: (g.31085.CDS.2570 or g.31085.CDS.1214) or g.31085.CDS.494
   MetaNetX MNXR83225

170. Lysophospholipase L2 (2-acylglycerophosphotidate, n-C18:1), EC 3.1.1.5
   2-octadec-11-enoyl-sn-glycerol 3-phosphate + H2O -> Glycerol 3-phosphate + 2 H+ + octadecenoate (n-C18:1)  (cytosol)
   Genes: (g.31085.CDS.1214 or g.31085.CDS.2570) or g.31085.CDS.494
   MetaNetX MNXR69352

171. Lysophospholipase L2 (2-acylglycerophosphoethanolamine, n-C12:0), EC 3.1.1.5
   2-Acyl-sn-glycero-3-phosphoethanolamine (n-C12:0) + H2O -> laurate + sn-Glycero-3-phosphoethanolamine + H+  (cytosol)
   Genes: (g.31085.CDS.1214 or g.31085.CDS.2570) or g.31085.CDS.494
   MetaNetX MNXR94217

172. Lysophospholipase L2 (2-acylglycerophosphoethanolamine, n-C14:0), EC 3.1.1.5
   2-Acyl-sn-glycero-3-phosphoethanolamine (n-C14:0) + H2O -> sn-Glycero-3-phosphoethanolamine + H+ + tetradecanoate (n-C14:0)  (cytosol)
   Genes: (g.31085.CDS.1214 or g.31085.CDS.2570) or g.31085.CDS.494
   MetaNetX MNXR3312

173. Lysophospholipase L2 (2-acylglycerophosphoethanolamine, n-C14:1), EC 3.1.1.5
   2-Acyl-sn-glycero-3-phosphoethanolamine (n-C14:1) + H2O -> sn-Glycero-3-phosphoethanolamine + H+ + tetradecenoate (n-C14:1)  (cytosol)
   Genes: (g.31085.CDS.1214 or g.31085.CDS.2570) or g.31085.CDS.494
   MetaNetX MNXR94218

174. Lysophospholipase L2 (2-acylglycerophosphoethanolamine, n-C16:0), EC 3.1.1.5
   2-Acyl-sn-glycero-3-phosphoethanolamine (n-C16:0) + H2O -> sn-Glycero-3-phosphoethanolamine + H+ + Hexadecanoate (n-C16:0)  (cytosol)
   Genes: (g.31085.CDS.2570 or g.31085.CDS.1214) or g.31085.CDS.494
   MetaNetX MNXR69370

175. Lysophospholipase L2 (2-acylglycerophosphoethanolamine, n-C16:1), EC 3.1.1.5
   2-Acyl-sn-glycero-3-phosphoethanolamine (n-C16:1) + H2O -> sn-Glycero-3-phosphoethanolamine + H+ + Hexadecenoate (n-C16:1)  (cytosol)
   Genes: (g.31085.CDS.2570 or g.31085.CDS.1214) or g.31085.CDS.494
   MetaNetX MNXR94219

176. Lysophospholipase L2 (2-acylglycerophosphoethanolamine, n-C18:0), EC 3.1.1.5
   2-Acyl-sn-glycero-3-phosphoethanolamine (n-C18:0) + H2O -> sn-Glycero-3-phosphoethanolamine + H+ + octadecanoate (n-C18:0)  (cytosol)
   Genes: (g.31085.CDS.2570 or g.31085.CDS.1214) or g.31085.CDS.494
   MetaNetX MNXR69371

177. Lysophospholipase L2 (2-acylglycerophosphoethanolamine, n-C18:1), EC 3.1.1.5
   2-Acyl-sn-glycero-3-phosphoethanolamine (n-C18:1) + H2O -> sn-Glycero-3-phosphoethanolamine + H+ + octadecenoate (n-C18:1)  (cytosol)
   Genes: (g.31085.CDS.2570 or g.31085.CDS.1214) or g.31085.CDS.494
   MetaNetX MNXR94220

178. Lysophospholipase L2 (2-acylglycerophosphoglycerol, n-C12:0), EC 3.1.1.5
   2-Acyl-sn-glycero-3-phosphoglycerol (n-C12:0) + H2O -> laurate + Glycerophosphoglycerol + H+  (cytosol)
   Genes: (g.31085.CDS.1214 or g.31085.CDS.2570) or g.31085.CDS.494
   MetaNetX MNXR94221

179. Lysophospholipase L2 (2-acylglycerophosphoglycerol, n-C14:0), EC 3.1.1.5
   2-Acyl-sn-glycero-3-phosphoglycerol (n-C14:0) + H2O -> Glycerophosphoglycerol + H+ + tetradecanoate (n-C14:0)  (cytosol)
   Genes: (g.31085.CDS.1214 or g.31085.CDS.2570) or g.31085.CDS.494
   MetaNetX MNXR94222

180. Lysophospholipase L2 (2-acylglycerophosphoglycerol, n-C14:1), EC 3.1.1.5
   2-Acyl-sn-glycero-3-phosphoglycerol (n-C14:1) + H2O -> Glycerophosphoglycerol + H+ + tetradecenoate (n-C14:1)  (cytosol)
   Genes: (g.31085.CDS.1214 or g.31085.CDS.2570) or g.31085.CDS.494
   MetaNetX MNXR94223

181. Lysophospholipase L2 (2-acylglycerophosphoglycerol, n-C16:0), EC 3.1.1.5
   2-Acyl-sn-glycero-3-phosphoglycerol (n-C16:0) + H2O -> Glycerophosphoglycerol + H+ + Hexadecanoate (n-C16:0)  (cytosol)
   Genes: (g.31085.CDS.2570 or g.31085.CDS.1214) or g.31085.CDS.494
   MetaNetX MNXR94224

182. Lysophospholipase L2 (2-acylglycerophosphoglycerol, n-C16:1), EC 3.1.1.5
   2-Acyl-sn-glycero-3-phosphoglycerol (n-C16:1) + H2O -> Glycerophosphoglycerol + H+ + Hexadecenoate (n-C16:1)  (cytosol)
   Genes: (g.31085.CDS.1214 or g.31085.CDS.2570) or g.31085.CDS.494
   MetaNetX MNXR94225

183. Lysophospholipase L2 (2-acylglycerophosphoglycerol, n-C18:0), EC 3.1.1.5
   2-Acyl-sn-glycero-3-phosphoglycerol (n-C18:0) + H2O -> Glycerophosphoglycerol + H+ + octadecanoate (n-C18:0)  (cytosol)
   Genes: (g.31085.CDS.1214 or g.31085.CDS.2570) or g.31085.CDS.494
   MetaNetX MNXR94226

184. Lysophospholipase L2 (2-acylglycerophosphoglycerol, n-C18:1), EC 3.1.1.5
   2-Acyl-sn-glycero-3-phosphoglycerol (n-C18:1) + H2O -> Glycerophosphoglycerol + H+ + octadecenoate (n-C18:1)  (cytosol)
   Genes: (g.31085.CDS.1214 or g.31085.CDS.2570) or g.31085.CDS.494
   MetaNetX MNXR94227

185. Phosphoethanolamine Cytidyltransferase, EC 2.7.7.14
   CTP + O-phosphonatoethanaminium(1-) + H+ -> CDP-ethanolamine(1-) + Diphosphate  (cytosol)
   Genes: g.31085.CDS.2049
   Rhea 24595; KEGG R02038; MetaNetX MNXR102498

Subsystem: Glycerophospholipid metabolism